Target: Pex11a
Organism: Mus musculus (translated from human by orthology)
Evidence: text mining, prediction, high-throughput screens or automatic expansion of pathway diagrams; not curated as such by hand
Identifier: Q9Z211
Protein name: Peroxisomal membrane protein 11A

Text-mined or predicted regulation:
Transcription factors without a cited paper, each regulates transcription of Pex11a: Ets1, Hnf4a, Stat1, Tfap2c [PAZAR, DoRothEA confidence D]